Pyridoxine 5'-phosphate biosynthesis in Devosia lucknowensis

Class: Cofactor biosynthesis. Proteins placed by automatic annotation (unreviewed entries).

Sub-pathway: pyridoxine 5'-phosphate from D-erythrose 4-phosphate
Step 4 of 5: 4-hydroxythreonine-4-phosphate dehydrogenase (EC 1.1.1.262). Genes: pdxA (SAMN06295905_0651, A0A1Y6EIZ6)
  4-(phosphooxy)-L-threonine + NAD(+) = 3-amino-2-oxopropyl phosphate + CO2 + NADH [RHEA:32275]
Step 5 of 5: pyridoxine 5'-phosphate synthase (EC 2.6.99.2). Genes: pdxJ (SAMN06295905_1657, A0A1Y6F1S9)
  3-amino-2-oxopropyl phosphate + 1-deoxy-D-xylulose 5-phosphate = pyridoxine 5'-phosphate + phosphate + 2 H2O + H(+) [RHEA:15265]
